Protein ubiquitination in Aspergillus tanneri

Class: Protein modification. Proteins placed by automatic annotation (unreviewed entries).

Other members. Genes: EYZ11_012651 (A0A4S3IZY3), EYZ11_011633 (A0A4S3J2A7), EYZ11_011562 (A0A4S3J2V1), EYZ11_011513 (A0A4S3J390), EYZ11_008885 (A0A4S3J9S5), EYZ11_008291 (A0A4S3JB09), EYZ11_007771 (A0A4S3JC55), EYZ11_005811 (A0A4S3JHG6), EYZ11_006117 (A0A4S3JIQ2), EYZ11_007177 (A0A4S3JJ99), EYZ11_000527 (A0A4S3JWS3), EYZ11_000645 (A0A4S3JWU1), EYZ11_000470 (A0A4S3JX43), EYZ11_000021 (A0A4S3JY21), EYZ11_002771 (A0A4V3UQ56)
